N(7)-methylguanine-tRNA biosynthesis in Roseateles saccharophilus

Class: tRNA modification. Proteins placed by automatic annotation (unreviewed entries).

Member: tRNA (guanine(46)-N(7))-methyltransferase (EC 2.1.1.33). Genes: trmB (EV671_100236, A0A4R3VL03)
  guanosine(46) in tRNA + S-adenosyl-L-methionine = N(7)-methylguanosine(46) in tRNA + S-adenosyl-L-homocysteine [RHEA:42708]
